Vesicle trafficking > exocytic trafficking > Exocyst complex > component EXO84
Citrus clementina, MapMan bin assignment (PLAZA 5.0)

Identifier: 22.5.1.8
Parent bin: Vesicle trafficking > exocytic trafficking > Exocyst complex

Genes assigned to this bin (4):
- LOC18037586 (exocyst complex component EXO84B)
- LOC18043938 (exocyst complex component EXO84A)
- LOC18050287 (exocyst complex component EXO84B)
- LOC18051383 (exocyst complex component EXO84C)
